# PH01001671G0060 targets

Organism: Phyllostachys heterocycla
Source: PlantRegMap
Method: promoter scan with the factor's binding motif, no further support

Genes with the motif in their promoter (470):
PH01004574G0080 PH01002022G0260 PH01000163G0640 PH01000032G2690 PH01005323G0100 PH01001107G0540 PH01000022G2580 PH01000057G0630 PH01001710G0190 PH01002296G0040 PH01002369G0270 PH01001410G0210 PH01002089G0330 PH01000503G0700 PH01001608G0180 PH01002517G0200 PH01000982G0590 PH01000038G2070 PH01000547G0050 PH01000818G0430 PH01001546G0150 PH01000897G0070 PH01001786G0050 PH01001763G0090 PH01000432G0250
PH01000801G0160 PH01001480G0190 PH01000019G1260 PH01002058G0250 PH01000027G0350 PH01001079G0110 PH01001360G0190 PH01003223G0120 PH01000616G0330 PH01001213G0120 PH01008591G0020 PH01000782G0580 PH01000750G0620 PH01000495G0780 PH01001230G0270 PH01004674G0050 PH01000795G0710 PH01001806G0160 PH01000086G1580 PH01001618G0110 PH01001294G0110 PH01000144G1500 PH01000185G0540 PH01000524G0460 PH01000254G0570
PH01000056G1180 PH01001313G0290 PH01000557G0680 PH01001603G0240 PH01000316G0170 PH01000064G1930 PH01001360G0180 PH01003084G0110 PH01001871G0060 PH01000436G0660 PH01000489G0200 PH01000645G0400 PH01003021G0210 PH01000219G1160 PH01000596G0120 PH01001020G0160 PH01000399G0130 PH01003064G0180 PH01003763G0110 PH01000685G0780 PH01000255G1260 PH01000355G0090 PH01001585G0430 PH01002207G0160 PH01000243G0510
PH01004763G0060 PH01000016G1150 PH01001090G0640 PH01000916G0360 PH01001957G0350 PH01000045G0710 PH01003804G0120 PH01000352G0720 PH01000648G0600 PH01000580G0660 PH01002775G0150 PH01000630G0440 PH01003184G0130 PH01000583G0540 PH01000598G0680 PH01000158G1050 PH01000732G0580 PH01003318G0230 PH01000039G0450 PH01003059G0070 PH01003883G0100 PH01001343G0160 PH01000284G0800 PH01001228G0110 PH01000416G0840
PH01000118G0790 PH01000680G0680 PH01000983G0460 PH01004481G0100 PH01000049G0030 PH01000019G2340 PH01000237G1020 PH01001652G0260 PH01003175G0090 PH01000373G0150 PH01003125G0200 PH01001710G0200 PH01000323G0190 PH01000108G0510 PH01000924G0700 PH01000761G0580 PH01000404G0050 PH01000110G0830 PH01001268G0240 PH01001812G0260 PH01000018G0580 PH01001731G0280 PH01000716G0110 PH01000684G0710 PH01003551G0010
PH01001738G0130 PH01001366G0480 PH01000918G0180 PH01000964G0510 PH01001055G0130 PH01000023G1710 PH01004505G0030 PH01002625G0190 PH01000786G0680 PH01000291G1090 PH01000156G0590 PH01000202G0830 PH01000509G0780 PH01000017G0880 PH01000451G0220 PH01001948G0340 PH01002404G0070 PH01001263G0090 PH01000205G0080 PH01008379G0010 PH01006302G0070 PH01001116G0310 PH01000925G0530 PH01003574G0050 PH01000397G0740
PH01000553G0200 PH01001487G0410 PH01001057G0390 PH01003941G0120 PH01001083G0160 PH01001765G0250 PH01001050G0360 PH01004090G0100 PH01000916G0030 PH01001499G0460 PH01001573G0050 PH01000287G0920 PH01000341G0880 PH01000361G0870 PH01000240G1190 PH01000240G1100 PH01004673G0060 PH01005940G0040 PH01002872G0170 PH01000613G0470 PH01002158G0240 PH01000184G1090 PH01000086G1560 PH01001596G0020 PH01002177G0030
PH01001174G0160 PH01007275G0040 PH01000708G0760 PH01001071G0340 PH01005514G0020 PH01000058G1870 PH01001519G0200 PH01001410G0050 PH01000974G0510 PH01000366G0210 PH01157058G0010 PH01000046G1190 PH01000433G0800 PH01000058G1390 PH01000150G1150 PH01001521G0150 PH01000216G0660 PH01001859G0270 PH01001589G0040 PH01002648G0250 PH01000296G0390 PH01000080G0200 PH01000114G0940 PH01000098G0120 PH01002197G0130
PH01000113G1220 PH01000894G0310 PH01000057G1690 PH01000466G0260 PH01001864G0070 PH01000968G0240 PH01000321G0930 PH01001733G0380 PH01001882G0190 PH01000029G2540 PH01000519G0920 PH01000058G2170 PH01001299G0200 PH01000465G0480 PH01004076G0030 PH01000639G0510 PH01001206G0010 PH01000012G1010 PH01000360G0720 PH01001606G0050 PH01000496G0880 PH01000478G1050 PH01000836G0270 PH01002343G0330 PH01002898G0190
PH01000347G1100 PH01000365G0570 PH01002266G0050 PH01002092G0060 PH01002688G0220 PH01003798G0030 PH01001295G0450 PH01002763G0330 PH01000887G0320 PH01002237G0050 PH01000350G0060 PH01001590G0460 PH01001168G0090 PH01000002G1850 PH01000523G0060 PH01000582G0720 PH01000642G0080 PH01003163G0210 PH01001797G0380 PH01000092G1500 PH01003358G0130 PH01000339G0550 PH01000259G0370 PH01000316G1020 PH01000122G1830
PH01000370G0290 PH01001661G0450 PH01001221G0130 PH01000424G0580 PH01002474G0210 PH01003000G0050 PH01001523G0070 PH01001154G0290 PH01001247G0030 PH01002084G0220 PH01001985G0190 PH01000059G2190 PH01000175G0740 PH01000023G1400 PH01000492G0610 PH01002638G0070 PH01000229G0260 PH01003937G0050 PH01000007G3150 PH01000814G0580 PH01000525G0430 PH01000631G0540 PH01003485G0070 PH01001354G0290 PH01004767G0020
PH01000160G1200 PH01000641G0400 PH01000516G0700 PH01000231G0920 PH01000040G1100 PH01003776G0070 PH01001676G0090 PH01003826G0070 PH01000217G0030 PH01000198G0370 PH01245376G0010 PH01001222G0560 PH01001333G0120 PH01001052G0180 PH01000618G0520 PH01000560G0740 PH01004437G0040 PH01000639G0140 PH01000426G0650 PH01001455G0070 PH01084927G0010 PH01002719G0030 PH01001051G0530 PH01000357G0530 PH01000126G0480
PH01000184G1100 PH01000300G0380 PH01000353G0210 PH01004767G0070 PH01000926G0100 PH01000041G2190 PH01002862G0090 PH01002817G0030 PH01028191G0010 PH01001057G0580 PH01000145G1140 PH01001066G0400 PH01000300G0220 PH01000701G0030 PH01000298G0170 PH01000507G0150 PH01000094G0530 PH01000038G2110 PH01002061G0180 PH01002909G0090 PH01000489G0740 PH01000370G0460 PH01000457G0960 PH01001361G0040 PH01000290G0740
PH01004434G0140 PH01000977G0660 PH01000020G2630 PH01001109G0630 PH01000188G1130 PH01002437G0140 PH01001131G0150 PH01000540G0820 PH01000091G0030 PH01000246G0230 PH01001822G0210 PH01000493G0880 PH01003760G0060 PH01005976G0040 PH01000370G0640 PH01005162G0020 PH01001616G0240 PH01000394G0420 PH01001012G0510 PH01001415G0290 PH01000005G2870 PH01000322G0220 PH01000367G0550 PH01000132G0430 PH01000449G0240
PH01000385G0240 PH01003413G0250 PH01004652G0060 PH01000769G0690 PH01000608G0310 PH01002921G0160 PH01003092G0290 PH01000264G0460 PH01003178G0150 PH01001478G0070 PH01000493G1000 PH01001251G0530 PH01002502G0070 PH01000046G1390 PH01000052G0040 PH01001141G0110 PH01000401G0730 PH01000361G0860 PH01003629G0160 PH01000058G2010 PH01001448G0160 PH01004002G0150 PH01000816G0230 PH01000058G2000 PH01000214G0410
PH01000171G1240 PH01000665G0570 PH01001237G0070 PH01001047G0120 PH01000517G0200 PH01000294G0080 PH01000042G0410 PH01003331G0020 PH01000312G0990 PH01003836G0090 PH01002962G0020 PH01000022G2350 PH01000312G0230 PH01001134G0540 PH01000183G0280 PH01001579G0270 PH01000030G2230 PH01000307G0790 PH01000862G0440 PH01001342G0490 PH01000428G0370 PH01157007G0010 PH01001883G0240 PH01002500G0170 PH01000015G2210
PH01001500G0090 PH01000303G0990 PH01000667G0240 PH01001382G0100 PH01000041G1020 PH01001446G0050 PH01004757G0020 PH01000301G0870 PH01000107G1240 PH01004477G0070 PH01000229G1040 PH01000332G0830 PH01002880G0170 PH01001019G0530 PH01000270G0660 PH01001266G0620 PH01001192G0210 PH01004883G0100 PH01000204G0790 PH01001233G0470 PH01000617G0160 PH01003401G0090 PH01000633G0730 PH01000765G0370 PH01000241G0710
PH01001427G0390 PH01000724G0040 PH01001722G0270 PH01001070G0190 PH01000242G0910 PH01001750G0250 PH01003741G0030 PH01000346G0780 PH01000630G0360 PH01002521G0110 PH01001918G0120 PH01000755G0170 PH01004114G0010 PH01000525G0380 PH01003084G0120 PH01000214G0640 PH01000733G0670 PH01000457G0200 PH01001510G0330 PH01004004G0070 PH01007413G0040 PH01000109G1530 PH01001937G0240 PH01004144G0120 PH01000507G0470
PH01000193G0900 PH01000995G0220 PH01001817G0130 PH01000258G0120 PH01003963G0090 PH01000543G0910 PH01003890G0130 PH01004098G0080 PH01000031G1740 PH01000098G0490 PH01003045G0080 PH01000560G0630 PH01000018G1710 PH01000704G0300 PH01003219G0040 PH01077178G0010 PH01000382G0290 PH01002609G0130 PH01000971G0370 PH01001350G0320
